A KEGG organism pathway
Organism: Enterocloster bolteae (Prokaryotes > Bacteria > Clostridia > Enterocloster)
Projected from a reference pathway through KEGG orthologs, so not all of it need apply to this organism.

## Reaction sequence 1 (genes listed for only part of it)
(1) Pyruvate => (R)-2-Methylmalate. Reaction R07399. No gene is listed for this step.
(2) (R)-2-Methylmalate <=> 2-Methylmaleate. (R)-2-Methylmalate <=> 2-Methylmaleate + H2O (R03896, EC 4.2.1.35). Catalysed by 3-isopropylmalate/(R)-2-methylmalate dehydratase large subunit: leuC (CGC65_10875), CGC65_19865; 3-isopropylmalate/(R)-2-methylmalate dehydratase small subunit: leuD (CGC65_10880), CGC65_19860.
(3) 2-Methylmaleate <=> D-erythro-3-Methylmalate. 2-Methylmaleate + H2O <=> D-erythro-3-Methylmalate (R03898, EC 4.2.1.35). Catalysed by 3-isopropylmalate/(R)-2-methylmalate dehydratase large subunit: leuC, CGC65_19865; 3-isopropylmalate/(R)-2-methylmalate dehydratase small subunit: leuD, CGC65_19860.
(4) D-erythro-3-Methylmalate <=> 2-Oxobutanoate. 2-Oxobutanoate + CO2 + NADH + H+ <=> D-erythro-3-Methylmalate + NAD+ (R00994, EC 1.1.1.85). Catalysed by 3-isopropylmalate dehydrogenase: leuB (CGC65_04630).

## Further reactions
  Pyruvate => (S)-2-Acetolactate. (S)-2-Acetolactate + CO2 <=> 2 Pyruvate (R00226, EC 2.2.1.6). Catalysed by acetolactate synthase I/II/III large subunit: ilvB (CGC65_04640), CGC65_06250, CGC65_26315; acetolactate synthase I/III small subunit: CGC65_10860.

## Other genes on the map
  CGC65_04125: dimethylmenaquinone methyltransferase
  CGC65_19435: dimethylmenaquinone methyltransferase

This pathway is C5-Branched dibasic acid metabolism - Enterocloster bolteae.
KEGG pathway cbol00660
Class: Metabolism > Carbohydrate metabolism
